Terpenoid backbone biosynthesis - Acinetobacter baumannii MDR-TJ
KEGG pathway abr00900
Organism: Acinetobacter baumannii MDR-TJ (Prokaryotes > Bacteria > other Gammaproteobacteria > Acinetobacter)
Derived from the reference map by orthology, which does not show that the pathway is active here.
Class: Metabolism > Metabolism of terpenoids and polyketides

Terpenoids, also known as isoprenoids, are a large class of natural products consisting of isoprene (C5) units. There are two biosynthetic pathways, the mevalonate pathway and the non-mevalonate pathway or the MEP/DOXP pathway, for the terpenoid building blocks: isopentenyl diphosphate (IPP) and dimethylallyl diphosphate (DMAPP). The action of prenyltransferases then generates higher-order building blocks: geranyl diphosphate (GPP), farsenyl diphosphate (FPP), and geranylgeranyl diphosphate (GGPP), which are the precursors of monoterpenoids (C10), sesquiterpenoids (C15), and diterpenoids (C20), respectively. Condensation of these building blocks gives rise to the precursors of sterols (C30) and carotenoids (C40). The MEP/DOXP pathway is absent in higher animals and fungi, but in green plants the MEP/DOXP and mevalonate pathways co-exist in separate cellular compartments. The MEP/DOXP pathway, operating in the plastids, is responsible for the formation of essential oil monoterpenes and linalyl acetate, some sesquiterpenes, diterpenes, and carotenoids and phytol. The mevalonate pathway, operating in the cytosol, gives rise to triterpenes, sterols, and most sesquiterpenes.

## C5 isoprenoid biosynthesis, non-mevalonate pathway (module M00096, partly present)
1) D-Glyceraldehyde 3-phosphate + Pyruvate <=> 1-Deoxy-D-xylulose 5-phosphate. Pyruvate + D-Glyceraldehyde 3-phosphate <=> 1-Deoxy-D-xylulose 5-phosphate + CO2 (R05636, EC 2.2.1.7). Catalysed by 1-deoxy-D-xylulose-5-phosphate synthase: ABTJ_00385.
2) 1-Deoxy-D-xylulose 5-phosphate => 2-C-Methyl-D-erythritol 4-phosphate. 2-C-Methyl-D-erythritol 4-phosphate + NADP+ <=> 1-Deoxy-D-xylulose 5-phosphate + NADPH + H+ (R05688, EC 1.1.1.267). Catalysed by 1-deoxy-D-xylulose-5-phosphate reductoisomerase: ABTJ_01616.
3) 2-C-Methyl-D-erythritol 4-phosphate => 4-(Cytidine 5'-diphospho)-2-C-methyl-D-erythritol. 2-C-Methyl-D-erythritol 4-phosphate + CTP <=> 4-(Cytidine 5'-diphospho)-2-C-methyl-D-erythritol + Diphosphate (R05633, EC 2.7.7.60). Catalysed by 2-C-methyl-D-erythritol 4-phosphate cytidylyltransferase: ABTJ_01705.
4) 4-(Cytidine 5'-diphospho)-2-C-methyl-D-erythritol => 2-Phospho-4-(cytidine 5'-diphospho)-2-C-methyl-D-erythritol. 4-(Cytidine 5'-diphospho)-2-C-methyl-D-erythritol + ATP <=> 2-Phospho-4-(cytidine 5'-diphospho)-2-C-methyl-D-erythritol + ADP (R05634, EC 2.7.1.148). Catalysed by 4-diphosphocytidyl-2-C-methyl-D-erythritol kinase: ABTJ_02978.
5) 2-Phospho-4-(cytidine 5'-diphospho)-2-C-methyl-D-erythritol => 2-C-Methyl-D-erythritol 2,4-cyclodiphosphate. 2-Phospho-4-(cytidine 5'-diphospho)-2-C-methyl-D-erythritol <=> 2-C-Methyl-D-erythritol 2,4-cyclodiphosphate + CMP (R05637, EC 4.6.1.12). Catalysed by 2-C-methyl-D-erythritol 2,4-cyclodiphosphate synthase: ABTJ_01605.
6) 2-C-Methyl-D-erythritol 2,4-cyclodiphosphate => 1-Hydroxy-2-methyl-2-butenyl 4-diphosphate. 2-C-Methyl-D-erythritol 2,4-cyclodiphosphate + 2 Reduced ferredoxin <=> 1-Hydroxy-2-methyl-2-butenyl 4-diphosphate + H2O + 2 Oxidized ferredoxin (R08689, EC 1.17.7.1). Catalysed by (E)-4-hydroxy-3-methylbut-2-enyl-diphosphate synthase: ABTJ_03273. Alternatively: 1-Hydroxy-2-methyl-2-butenyl 4-diphosphate + H2O + Oxidized flavodoxin <=> 2-C-Methyl-D-erythritol 2,4-cyclodiphosphate + Reduced flavodoxin (R10859, EC 1.17.7.3). Catalysed by (E)-4-hydroxy-3-methylbut-2-enyl-diphosphate synthase: ABTJ_03273.
7) 1-Hydroxy-2-methyl-2-butenyl 4-diphosphate => Isopentenyl diphosphate. 1-Hydroxy-2-methyl-2-butenyl 4-diphosphate + 2 Reduced ferredoxin + 2 H+ <=> Isopentenyl diphosphate + 2 Oxidized ferredoxin + H2O (R05884, EC 1.17.7.4). Catalysed by 4-hydroxy-3-methylbut-2-en-1-yl diphosphate reductase: ABTJ_00321.
8) Isopentenyl diphosphate <=> Dimethylallyl diphosphate. Reaction R01123. No gene is listed for this step.

## C10-C20 isoprenoid biosynthesis, bacteria (module M00364, partly present)
1) Dimethylallyl diphosphate + Isopentenyl diphosphate => Geranyl diphosphate. Dimethylallyl diphosphate + Isopentenyl diphosphate <=> Diphosphate + Geranyl diphosphate (R01658, EC 2.5.1.1). Catalysed by farnesyl diphosphate synthase: ABTJ_00702.
2) Geranyl diphosphate + Isopentenyl diphosphate => trans,trans-Farnesyl diphosphate. Geranyl diphosphate + Isopentenyl diphosphate <=> Diphosphate + trans,trans-Farnesyl diphosphate (R02003, EC 2.5.1.10). Catalysed by farnesyl diphosphate synthase: ABTJ_00702.
3) trans,trans-Farnesyl diphosphate + Isopentenyl diphosphate => Geranylgeranyl diphosphate. Reaction R02061. No gene is listed for this step.

## Further reactions
  Acetyl-CoA <=> Acetoacetyl-CoA. 2 Acetyl-CoA <=> CoA + Acetoacetyl-CoA (R00238, EC 2.3.1.9). Catalysed by acetyl-CoA C-acetyltransferase: ABTJ_00605, ABTJ_00614, ABTJ_01487, ABTJ_01941.
  1-Hydroxy-2-methyl-2-butenyl 4-diphosphate => Dimethylallyl diphosphate. Dimethylallyl diphosphate + 2 Oxidized ferredoxin + H2O <=> 1-Hydroxy-2-methyl-2-butenyl 4-diphosphate + 2 Reduced ferredoxin + 2 H+ (R08210, EC 1.17.7.4). Catalysed by 4-hydroxy-3-methylbut-2-en-1-yl diphosphate reductase: ABTJ_00321.
  trans,trans-Farnesyl diphosphate => di-trans,poly-cis-Undecaprenyl diphosphate. trans,trans-Farnesyl diphosphate + 8 Isopentenyl diphosphate <=> di-trans,poly-cis-Undecaprenyl diphosphate + 8 Diphosphate (R06447, EC 2.5.1.31). Catalysed by undecaprenyl diphosphate synthase: ABTJ_01614.
  trans,trans-Farnesyl diphosphate => all-trans-Octaprenyl diphosphate. trans,trans-Farnesyl diphosphate + 5 Isopentenyl diphosphate <=> all-trans-Octaprenyl diphosphate + 5 Diphosphate (R09248, EC 2.5.1.90). Catalysed by octaprenyl-diphosphate synthase: ABTJ_00730.
